Biosynthesis of 12-, 14- and 16-membered macrolides - Streptomyces cyanogenus
KEGG pathway scyg00522
Organism: Streptomyces cyanogenus (Prokaryotes > Bacteria > Actinomycetota > Streptomyces)
Genes are placed on KEGG's reference pathway by orthology. The organism may not use every step.
Class: Metabolism > Metabolism of terpenoids and polyketides

Reactions:
Methylmalonyl-CoA + Malonyl-CoA => Tylactone. 5 Methylmalonyl-CoA + 2 Malonyl-CoA + (2S)-Ethylmalonyl-CoA + 7 NADPH + 7 H+ <=> 8 CoA + Tylactone + 8 CO2 + 3 H2O + 7 NADP+ (R06448). Catalysed by tylactone synthase 3: eryA2 (S1361_05090).
